Organism: Avicennia marina
Source: MapMan bin assignment (PLAZA 5.0)

Genes assigned to this bin (14):
MSTRG.12293, MSTRG.14158, MSTRG.14409, MSTRG.15169, MSTRG.17954, MSTRG.18509, MSTRG.23073, MSTRG.23678, MSTRG.27976, MSTRG.2822, MSTRG.3468, MSTRG.4309, MSTRG.642, MSTRG.7856

MapMan bin: Cytoskeleton organisation > microfilament network > actin polymerisation > formin actin filament elongation factor activities > group-I formin
Identifier: 20.2.2.6.1
Parent bin: Cytoskeleton organisation > microfilament network > actin polymerisation > formin actin filament elongation factor activities
